Organism: Homo sapiens
Evidence: text mining, prediction, high-throughput screens or automatic expansion of pathway diagrams; not curated as such by hand

Text-mined or predicted regulation:
1. Transcription factors without a cited paper, each regulates transcription of [this gene product]: CTCF, ETS1, FOS, FOXA1, FOXP1, HNF4A, SPI1 [PAZAR, DoRothEA confidence D]; SP2, SRF, TAF1 [ENCODE-proximal]; STAT1 [ARACNe-GTEx, PAZAR, DoRothEA confidence D]; ZBTB11 [ReMap, DoRothEA confidence D]

Target: COPS4
Identifier: Q9BT78
Protein name: COP9 signalosome complex subunit 4